Organism: Elaeis guineensis
Source: MapMan bin assignment (PLAZA 5.0)

Genes assigned to this bin (1):
- p5.00_sc00005_p0288

MapMan bin: Chromatin organisation > DNA methylation > ROS1-mediated DNA demethylation > ROS1-recruitment complex > transposon-derived factor HDP2
Identifier: 12.5.3.2.5
Parent bin: Chromatin organisation > DNA methylation > ROS1-mediated DNA demethylation > ROS1-recruitment complex
